EMBL GEMs Paraburkholderia megapolitana LMG 23650: Aromatic Compound degradation
Organism: Paraburkholderia megapolitana LMG 23650
6 reactions and 7 genes.
The model file names no subsystems; reactions are grouped by the subsystem or pathway that their identifiers have in BiGG, VMH, KEGG or MetaCyc, so a group may be only a fragment of its pathway.

reaction | equation | compartment | EC | gene rule | PMID
BZDH: Benzaldehyde dehydrogenase | H2O + NAD+ + Benzaldehyde -> 2 H+ + NADH + Benzoate | cytosol | 1.2.1.29 | WP_091015631.1 or WP_091018486.1 | -
BCOALIG: Benzoate CoA ligase | ATP + CoA + 4 H+ + Benzoate -> AMP + Diphosphate + Benzoyl-CoA | cytosol | 6.2.1.25 | WP_091020454.1 | -
SUCBZT1: Succinyl:benzoate CoA transferase | 4 H+ + Succinyl-CoA + Benzoate <-> Succinate + Benzoyl-CoA | cytosol | - | - | -
VNDH_2: VNDH 2 | H2O + NAD+ + 4-Hydroxybenzaldehyde -> 4-Hydroxybenzoate + 2 H+ + NADH | cytosol | 1.2.1.64 | WP_091007670.1 or WP_091018486.1 | -
BCOALIG2: 4-hydroxybenzoate--coenzyme A ligase | 4-Hydroxybenzoate + ATP + CoA -> AMP + Diphosphate + 4 hydroxybenoyl CoA | cytosol | 6.2.1.27 | WP_091020454.1 | -
4HBZR: 4-hydroxybenzoylCoA reducatse | 6 H+ + 4 hydroxybenoyl CoA + Ferredoxin (reduced form 4:2) -> H2O + Benzoyl-CoA + Ferredoxin (oxidized form 4:2) | cytosol | - | WP_091015509.1 and WP_091015512.1 and WP_091015514.1 | -

Genes: WP_091015509.1, WP_091015512.1, WP_091015514.1, WP_091020454.1, WP_091015631.1, WP_091018486.1, WP_091007670.1